phosphatidate biosynthesis (yeast)

Organism: Citrullus lanatus subsp. vulgaris cv. Charleston Gray
Source: WatermelonCyc enzyme list, placed on PMN pathways by enzyme name (computationally predicted pathway/genome database)

Identifier: PWY-7411
Pathway class: Phospholipid Biosynthesis
Linked pathways: glycerone phosphate -> glycolysis; bisoleoyl phosphatidate -> phospholipid remodeling (phosphatidate) -> diacylglycerol and triacylglycerol biosynthesis -> CDP-diacylglycerol biosynthesis I
Evidence in the reference record: experimental
References: PMID 22910056, 21275641, 9370313, 10617610, 11544256, 1499720, 19150427, 2542283, 9401016, 10049376, 20332534, 16135509, 16267052, 20016004, 8408076, 1767529, 22090344

Summary (from the reference record of this pathway):
Phosphatidate (PA) is a central metabolite for the biosynthesis of triacylglycerols and major phospholipids such as phosphatidylcholine (PC), phosphatidylethanolamine (PE), phosphatidylserine (PS) and phosphatidylinositol (PI), the latter being synthesized through the metabolization of PA via the CDP-diacylglycerol pathway (see CDP-diacylglycerol biosynthesis I) [PMID 20332534]. Phosphatidate is known to be synthesized in yeast [PMID 10049376, 9401016] and mammals [PMID 9370313] by two pathways, one pathway takes the route via sn-glycerol 3-phosphate (G3P) (see phosphatidate biosynthesis II (the glycerol-3-phosphate pathway)) and the other pathway produces phosphatidate through glycerone phosphate (DHAP) (see phosphatidate biosynthesis I (the dihydroxyacetone pathway)). 

The impact of phosphatidate on the regulation of phospholipid biosynthesis has been under investigation for some time. It could be demonstrated that the transcriptional regulation of gene expression in Saccharomyces cerevisiae is subject to the content of phosphatidate in the cell which controls the biochemistry of enzymes active in the synthesis of phospholipids [PMID 21275641]. The formation of diacylglycerol (DAG), a precursor for triacylglycerol (TAG) and phospholipid biosynthesis, is catalyzed both by the triacylglycerol lipase TGL4 [PMID 16135509] and phosphatidate phosphatase PAH1 [PMID 2542283], the former catalyzing the degradation of TAG and the latter forming DAG by dephosphorylation of phosphatidate (PA). Both enzymes are regulated in their activity through a cyclin-dependent kinase (CDK1/CDC28) which phosphorylates both enzymes resulting in the activation of TGL4 and inactivation of PAH1 indicating their control of the flux in the DAG/TAG pathway, the gateway to phospholipids synthesis [PMID 19150427, 22910056]. 

In the G3P pathway glycerone phosphate is reduced to sn-glycerol 3-phosphate which is catalyzed by the NAD-dependent glycerol-3-phosphate dehydrogenase encoded in yeast by GPD1 [PMID 1499720]. Glycerol-3-phosphate is then the substrate for the two enzymes expressing dual glycerol-3-phosphate O-acyltransferase/dihydroxyacetone phosphate acyltransferase activity, i.e. SCT1p and GPT2p [PMID 11544256] which results in the formation of an lyso-phosphatidate. In the DHAP branch the latter enzymes also catalyze the esterification of glycerone phosphate with a fatty acid forming a lyso-glycerone phosphate which is subsequently reduced by the 1-acyl dihydroxyacetone phosphate reductase encoded by AYR1 [PMID 10617610] yielding the corresponding lyso-phosphatidate. In the last step of the pathway lyso-phosphatidate undergoes another acylation which forms the key product for phospholipid biosynthesis, i.e. phosphatidate. Because of the central metabolic position of phosphatidate it is not unexpected that many of the lyso-phospholipid acyltransferases accept lyso-phosphatidate, e.g. 1-oleoyl-sn-glycerol 3-phosphate as substrate and re-esterify it to the corresponding phosphatidate molecular species, e.g. bisoleoyl phosphatidate with varying efficiency. Besides the triacylglycerol lipases TGL4p [PMID 16135509, 16267052, 20332534] and TGL5p [PMID 16135509, 20016004] which also demonstrated oleoyl-CoA:lysophosphatidate acyltransferase (LPAT) activity the major LPATs in Saccharomyces cerevisiae are SLC1p [PMID 8408076, 1767529] and LOA1p [PMID 22090344] which have both a dual location at the endoplasmatic reticulum and lipid droplets in the yeast cell.

Reactions in order:
1. glycerone phosphate + oleoyl-CoA => 1-oleoyl-2-lyso-glycerone phosphate + coenzyme A (EC 2.3.1.42; RXN-15044)
   no enzyme is linked to this step in the database
2. 1-oleoyl-2-lyso-glycerone phosphate + NADPH + H+ => 1-oleoyl-sn-glycerol 3-phosphate + NADP+ (EC 1.1.1.101; RXN-15046)
   enzyme: 1-acyl dihydroxyacetone phosphate reductase, encoded by CLCG11G004250
   follows step 4
3. 1-oleoyl-sn-glycerol 3-phosphate + oleoyl-CoA => bisoleoyl phosphatidate + coenzyme A (EC 2.3.1.51; RXN-15043)
   no enzyme is linked to this step in the database
   follows step 4
4. sn-glycerol 3-phosphate + oleoyl-CoA => 1-oleoyl-sn-glycerol 3-phosphate + coenzyme A (EC 2.3.1.15; RXN-15045)
   no enzyme is linked to this step in the database
   follows step 5
5. glycerone phosphate + NADH + H+ => sn-glycerol 3-phosphate + NAD+ (EC 1.1.1.8; 1.1.1.8-RXN)
   enzyme: glycerol 3-phosphate dehydrogenase, encoded by CLCG07G005190, CLCG04G003680, CLCG01G007780, CLCG09G019460
   enzyme: Glycerol-3-phosphate dehydrogenase, encoded by CLCG08G007670

Genes (6): CLCG11G004250, CLCG07G005190, CLCG04G003680, CLCG08G007670, CLCG01G007780, CLCG09G019460
